KBase model GCF_000196855.1: Histidine metabolism
Organism: Leuconostoc gasicomitatum LMG 18811
11 reactions and 11 genes.
The model file names no subsystems; reactions are grouped by the subsystem or pathway that their identifiers have in BiGG, VMH, KEGG or MetaCyc, so a group may be only a fragment of its pathway.

reaction | equation | compartment | EC | gene rule | PMID
5-Amino-2-oxopentanoate:2-oxoglutarate aminotransferase | 2-Oxoglutarate + L-histidinol-phosphate <=> L-Glutamate + imidazole acetol-phosphate | cytosol | 2.6.1.9 | hisC | -
1-(5-phospho-D-ribosyl)-ATP:diphosphate phospho-alpha-D-ribosyl-transferase | ATP + PRPP => PPi + H+ + Phosphoribosyl-ATP | cytosol | 2.4.2.17 | LEGAS_RS03140 or LEGAS_RS03140 | -
Phosphoribosyl-ATP pyrophosphohydrolase | H2O + Phosphoribosyl-ATP => PPi + 2 H+ + Phosphoribosyl-AMP | cytosol | 3.6.1.31 | hisI and hisE | -
1-(5-phospho-D-ribosyl)-AMP 1,6-hydrolase | H2O + Phosphoribosyl-AMP <=> phosphoribosylformiminoaicar-phosphate | cytosol | 3.5.4.19 | hisI and hisE | -
N-(5'-Phospho-D-ribosylformimino)-5-amino-1- (5''-phospho-D-ribosyl)-4-imidazolecarboxamide ketol-isomerase | H+ + phosphoribosylformiminoaicar-phosphate <=> phosphoribulosylformimino-AICAR-phosphate | cytosol | 5.3.1.16 | hisA | -
Imidazole-glycerol-3-phosphate synthase | L-Glutamine + phosphoribulosylformimino-AICAR-phosphate => L-Glutamate + 2 H+ + D-erythro-imidazol-glycerol-phosphate + AICAR | cytosol | 2.4.2.-, 4.1.3.-, 4.3.2.10 | hisH and hisF | -
D-erythro-1-(Imidazol-4-yl)glycerol 3-phosphate hydro-lyase | D-erythro-imidazol-glycerol-phosphate => H2O + imidazole acetol-phosphate | cytosol | 4.2.1.19 | hisB | -
L-Histidinol-phosphate phosphohydrolase | H2O + L-histidinol-phosphate => Phosphate + L-Histidinol | cytosol | 3.1.3.15 | hisJ | -
L-Histidinol:NAD+ oxidoreductase | NAD + L-Histidinol <=> NADH + H+ + L-Histidinal | cytosol | 1.1.1.23 | hisD | -
L-Histidinal:NAD+ oxidoreductase | H2O + NAD + L-Histidinal => NADH + 2 H+ + L-Histidine | cytosol | 1.1.1.23 | hisD | -
Imidazole acetaldehyde:NAD+ oxidoreductase | H2O + NAD + Imidazole acetaldehyde => NADH + 2 H+ + 4-Imidazoleacetate | cytosol | 1.2.1.3 | LEGAS_RS04760 | -

Genes: hisC, LEGAS_RS03140, hisJ, hisD, hisI, hisE, hisA, hisH, hisF, LEGAS_RS04760, hisB